Pathway: Cysteine and methionine metabolism - Aeromonas salmonicida subsp. salmonicida A449
KEGG pathway asa00270
Organism: Aeromonas salmonicida subsp. salmonicida A449 (Prokaryotes > Bacteria > other Gammaproteobacteria > Aeromonas)
The steps and any description are KEGG's general ones. This genome's genes are matched to them by orthology.
Class: Metabolism > Amino acid metabolism

Methionine biosynthesis, aspartate => homoserine => methionine (module M00017, complete in this genome)
(1) L-Aspartate => 4-Phospho-L-aspartate. ATP + L-Aspartate <=> ADP + 4-Phospho-L-aspartate (R00480, EC 2.7.2.4). Catalysed by aspartate kinase: lysC (ASA_2578), lysC (ASA_3812); bifunctional aspartokinase / homoserine dehydrogenase 1: thrA (ASA_3040); bifunctional aspartokinase / homoserine dehydrogenase 2: metL (ASA_3796).
(2) 4-Phospho-L-aspartate => L-Aspartate 4-semialdehyde. L-Aspartate 4-semialdehyde + Orthophosphate + NADP+ <=> 4-Phospho-L-aspartate + NADPH + H+ (R02291, EC 1.2.1.11). Catalysed by aspartate-semialdehyde dehydrogenase: asd (ASA_2349), asd (ASA_2533).
(3) L-Aspartate 4-semialdehyde <=> L-Homoserine. L-Homoserine + NAD+ <=> L-Aspartate 4-semialdehyde + NADH + H+ (R01773, EC 1.1.1.3). Catalysed by bifunctional aspartokinase / homoserine dehydrogenase 1: thrA; bifunctional aspartokinase / homoserine dehydrogenase 2: metL. Alternatively: L-Homoserine + NADP+ <=> L-Aspartate 4-semialdehyde + NADPH + H+ (R01775, EC 1.1.1.3). Catalysed by bifunctional aspartokinase / homoserine dehydrogenase 1: thrA; bifunctional aspartokinase / homoserine dehydrogenase 2: metL.
(4) L-Homoserine <=> O-Succinyl-L-homoserine. Succinyl-CoA + L-Homoserine <=> CoA + O-Succinyl-L-homoserine (R01777, EC 2.3.1.46). Catalysed by homoserine O-succinyltransferase/O-acetyltransferase: metA (ASA_3695).
(5) O-Succinyl-L-homoserine => L-Cystathionine. O-Succinyl-L-homoserine + L-Cysteine <=> L-Cystathionine + Succinate (R03260, EC 2.5.1.48). Catalysed by cystathionine gamma-synthase: metB (ASA_3795).
(6) From the product of step 3: L-Homoserine => O-Phospho-L-homoserine. ATP + L-Homoserine <=> ADP + O-Phospho-L-homoserine (R01771, EC 2.7.1.39). Catalysed by homoserine kinase: thrB (ASA_3039).
(7) O-Phospho-L-homoserine => L-Cystathionine. Reaction R13363. No gene is listed for this step.
(8) L-Cystathionine => L-Homocysteine. L-Cystathionine + H2O <=> L-Homocysteine + Ammonia + Pyruvate (R01286, EC 4.4.1.13). Catalysed by cysteine-S-conjugate beta-lyase: malY (ASA_2950), ASA_3117.
(9) L-Homocysteine => L-Methionine. 5-Methyltetrahydrofolate + L-Homocysteine <=> Tetrahydrofolate + L-Methionine (R00946, EC 2.1.1.13). Catalysed by 5-methyltetrahydrofolate--homocysteine methyltransferase: metH (ASA_3912). Alternatively: 5-Methyltetrahydropteroyltri-L-glutamate + L-Homocysteine <=> Tetrahydropteroyltri-L-glutamate + L-Methionine (R04405, EC 2.1.1.14). Catalysed by 5-methyltetrahydropteroyltriglutamate--homocysteine methyltransferase: metE (ASA_2338).

Cysteine biosynthesis, serine => cysteine (module M00021, complete in this genome)
(1) L-Serine <=> O-Acetyl-L-serine. L-Serine + Acetyl-CoA <=> O-Acetyl-L-serine + CoA (R00586, EC 2.3.1.30). Catalysed by serine O-acetyltransferase: cysE (ASA_4198).
(2) O-Acetyl-L-serine + Hydrogen sulfide => L-Cysteine. O-Acetyl-L-serine + Hydrogen sulfide <=> L-Cysteine + Acetate (R00897, EC 2.5.1.47). Catalysed by cysteine synthase: cysK (ASA_3059).

Methionine degradation (module M00035, partly present)
(1) L-Methionine => S-Adenosyl-L-methionine. Orthophosphate + Diphosphate + S-Adenosyl-L-methionine <=> ATP + L-Methionine + H2O (R00177, EC 2.5.1.6). Catalysed by S-adenosylmethionine synthetase: metK (ASA_1201).
(2) S-Adenosyl-L-methionine => S-Adenosyl-L-homocysteine. S-Adenosyl-L-methionine + DNA cytosine <=> S-Adenosyl-L-homocysteine + 5-Methylcytosine in DNA (R04858, EC 2.1.1.37). Catalysed by DNA (cytosine-5)-methyltransferase 1: ASA_P4G134.
(3) S-Adenosyl-L-homocysteine => L-Homocysteine. S-Adenosyl-L-homocysteine + H2O <=> Adenosine + L-Homocysteine (R00192, EC 3.13.2.1). Catalysed by adenosylhomocysteinase: ASA_2744.
(4) L-Serine + L-Homocysteine => L-Cystathionine. Reaction R01290. No gene is listed for this step.

Cysteine biosynthesis, methionine => cysteine (module M00609, partly present)
(1) L-Methionine => S-Adenosyl-L-methionine. Reaction R00177 (metK), as in step 1 of module M00035.
(2) S-Adenosyl-L-methionine => S-Adenosyl-L-homocysteine. Reaction R10404. No gene is listed for this step.
(3) S-Adenosyl-L-homocysteine => S-Ribosyl-L-homocysteine. S-Adenosyl-L-homocysteine + H2O <=> S-Ribosyl-L-homocysteine + Adenine (R00194, EC 3.2.2.9). Catalysed by adenosylhomocysteine nucleosidase: mtnN (ASA_2653).
(4) S-Ribosyl-L-homocysteine => L-Homocysteine. S-Ribosyl-L-homocysteine <=> (S)-4,5-Dihydroxypentane-2,3-dione + L-Homocysteine (R01291, EC 4.4.1.21). Catalysed by S-ribosylhomocysteine lyase: luxS (ASA_0697).
(5) L-Homocysteine => L-Cystathionine. Reaction R10305. No gene is listed for this step.
(6) L-Cystathionine <=> L-Cysteine. Reaction R01001. No gene is listed for this step.

Further reactions
* S-Adenosylmethioninamine => 5'-Methylthioadenosine. S-Adenosylmethioninamine + Putrescine <=> 5'-Methylthioadenosine + Spermidine (R01920, EC 2.5.1.16). Catalysed by spermidine synthase: ASA_4116.
* 5'-Methylthioadenosine => 5-Methylthio-D-ribose. 5'-Methylthioadenosine + H2O <=> Adenine + 5-Methylthio-D-ribose (R01401, EC 3.2.2.9). Catalysed by adenosylhomocysteine nucleosidase: mtnN.
* 5'-Methylthioadenosine => S-Methyl-5-thio-D-ribose 1-phosphate. 5'-Methylthioadenosine + Orthophosphate <=> Adenine + S-Methyl-5-thio-D-ribose 1-phosphate (R01402, EC 2.4.2.28). Catalysed by purine-nucleoside/S-methyl-5'-thioadenosine phosphorylase / adenosine deaminase: ASA_0245.
* 4-Methylthio-2-oxobutanoic acid => L-Methionine. 4-Methylthio-2-oxobutanoic acid + L-Glutamate <=> L-Methionine + 2-Oxoglutarate (R07396, EC 2.6.1.57). Catalysed by aromatic-amino-acid transaminase: tyrB (ASA_0624).
* L-Methionine => Methanethiol. L-Methionine + H2O <=> Methanethiol + Ammonia + 2-Oxobutanoate (R00654, EC 4.4.1.11). Catalysed by methionine-gamma-lyase: mdeA (ASA_2347).
* Methanethiol => L-Methionine. O-Acetyl-L-homoserine + Methanethiol <=> L-Methionine + Acetate (R00651, EC 2.5.1.49). Catalysed by O-acetylhomoserine (thiol)-lyase: metY (ASA_3712).
* L-Homoserine => O-Acetyl-L-homoserine. Acetyl-CoA + L-Homoserine <=> CoA + O-Acetyl-L-homoserine (R01776, EC 2.3.1.31). Catalysed by homoserine O-succinyltransferase/O-acetyltransferase: metA.
* O-Acetyl-L-homoserine => L-Homocysteine. O-Acetyl-L-homoserine + Hydrogen sulfide <=> L-Homocysteine + Acetate (R01287, EC 2.5.1.49). Catalysed by O-acetylhomoserine (thiol)-lyase: metY.
* O-Acetyl-L-homoserine => L-Homocysteine. O-Acetyl-L-homoserine + Thiosulfate + Thioredoxin + H+ <=> L-Homocysteine + Sulfite + Thioredoxin disulfide + Acetate (R02026). Catalysed by cystathionine gamma-synthase: metB; O-acetylhomoserine (thiol)-lyase: metY.
* O-Acetyl-L-homoserine => L-Cystathionine. O-Acetyl-L-homoserine + L-Cysteine <=> L-Cystathionine + Acetate (R03217, EC 2.5.1.48). Catalysed by cystathionine gamma-synthase: metB.
* O-Succinyl-L-homoserine => 2-Oxobutanoate. O-Succinyl-L-homoserine + H2O <=> 2-Oxobutanoate + Succinate + Ammonia (R00999, EC 2.5.1.48). Catalysed by cystathionine gamma-synthase: metB.
* 2-Oxobutanoate <=> (S)-2-Aminobutanoate. (S)-2-Aminobutanoate + 2-Oxoglutarate <=> 2-Oxobutanoate + L-Glutamate (R10991, EC 2.6.1.42). Catalysed by branched-chain amino acid aminotransferase: ilvE (ASA_0121).
* (S)-2-Aminobutanoate => gamma-L-Glutamyl-L-2-aminobutyrate. ATP + L-Glutamate + (S)-2-Aminobutanoate <=> ADP + Orthophosphate + gamma-L-Glutamyl-L-2-aminobutyrate (R10993, EC 6.3.2.2). Catalysed by glutamate---cysteine ligase: gshA (ASA_0717).
* O-Succinyl-L-homoserine => L-Homocysteine. O-Succinyl-L-homoserine + Hydrogen sulfide <=> L-Homocysteine + Succinate (R01288, EC 2.5.1.48). Catalysed by cystathionine gamma-synthase: metB.
* L-Cysteine <=> Pyruvate. L-Cysteine + H2O <=> Hydrogen sulfide + Pyruvate + Ammonia (R00782, EC 4.4.1.13). Catalysed by cysteine-S-conjugate beta-lyase: malY, ASA_3117.
* 3-Sulfino-L-alanine => 3-Sulfinylpyruvate. 3-Sulfino-L-alanine + 2-Oxoglutarate <=> 3-Sulfinylpyruvate + L-Glutamate (R02619, EC 2.6.1.1). Catalysed by aspartate aminotransferase: aspC (ASA_1546).
* L-Cysteine <=> Mercaptopyruvate. L-Cysteine + 2-Oxoglutarate <=> Mercaptopyruvate + Glutamate (R00896, EC 2.6.1.1). Catalysed by aspartate aminotransferase: aspC.
* L-Cysteate <=> 3-Sulfopyruvate. L-Cysteate + 2-Oxoglutarate <=> 3-Sulfopyruvate + L-Glutamate (R02433, EC 2.6.1.1). Catalysed by aspartate aminotransferase: aspC.
* L-Cysteine <=> D-Cysteine (R00903, EC 5.1.1.10). Catalysed by amino-acid racemase: ASA_3552; amino-acid racemase: alr2 (ASA_1704).
* L-Cystine => Thiocysteine. L-Cystine + H2O <=> Pyruvate + Ammonia + Thiocysteine (R02408, EC 4.4.1.13). Catalysed by cysteine-S-conjugate beta-lyase: malY, ASA_3117.
* L-Serine => Dehydroalanine. L-Serine <=> Dehydroalanine + H2O (R00590, EC 4.3.1.17). Catalysed by L-serine dehydratase: sdaB (ASA_2163), sdaA (ASA_2164).
* O-Phospho-L-serine <=> 3-Phosphonooxypyruvate. O-Phospho-L-serine + 2-Oxoglutarate <=> 3-Phosphonooxypyruvate + L-Glutamate (R04173, EC 2.6.1.52). Catalysed by phosphoserine aminotransferase: serC (ASA_1858).
* 3-Phosphonooxypyruvate <=> 3-Phospho-D-glycerate. 3-Phospho-D-glycerate + NAD+ <=> 3-Phosphonooxypyruvate + NADH + H+ (R01513, EC 1.1.1.95). Catalysed by D-3-phosphoglycerate dehydrogenase / 2-oxoglutarate reductase: serA (ASA_0954), serA (ASA_1641).
* O-Phospho-L-serine => L-Cysteine. O-Phospho-L-serine + Hydrogen sulfide <=> L-Cysteine + Orthophosphate (R07274, EC 2.5.1.47). Catalysed by cysteine synthase: cysK.
* O-Acetyl-L-serine => S-Sulfo-L-cysteine. O-Acetyl-L-serine + Thiosulfate <=> S-Sulfo-L-cysteine + Acetate (R03132, EC 2.5.1.144). Catalysed by S-sulfo-L-cysteine synthase (O-acetyl-L-serine-dependent): cysM (ASA_2862).
* L-Methionine S-oxide => L-Methionine. L-Methionine + Thioredoxin disulfide + H2O <=> L-Methionine S-oxide + Thioredoxin (R02025, EC 1.8.4.14). Catalysed by L-methionine (R)-S-oxide reductase: ASA_1987.
* (2R)-3-Sulfolactate <=> 3-Sulfopyruvate. (2R)-3-Sulfolactate + NAD+ <=> 3-Sulfopyruvate + NADH + H+ (R07136, EC 1.1.1.37). Catalysed by malate dehydrogenase: mdh (ASA_0659).

Modules complete in this genome
* Cysteine biosynthesis, serine => cysteine (M00021)
* Methionine biosynthesis, aspartate => homoserine => methionine (M00017)
